Pentose and glucuronate interconversion in Daejeonella rubra

Class: Carbohydrate metabolism. Proteins placed by automatic annotation (unreviewed entries).

Member: mannonate dehydratase (EC 4.2.1.8). Genes: uxuA (SAMN05421813_110100, A0A1G9SKC8), uxuA (SAMN05421813_12111, A0A1G9VJ70)
  D-mannonate = 2-dehydro-3-deoxy-D-gluconate + H2O [RHEA:20097]
Member: glucuronate isomerase (EC 5.3.1.12). Genes: uxaC (SAMN05421813_11949, A0A1G9V6M5)
  aldehydo-D-galacturonate = keto-D-tagaturonate [RHEA:27702]
  D-glucuronate = D-fructuronate [RHEA:13049]
